ADP-L-glycero-beta-D-manno-heptose biosynthesis in Algisphaera agarilytica

Class: Nucleotide-sugar biosynthesis. Proteins placed by automatic annotation (unreviewed entries).

Sub-pathway: ADP-L-glycero-beta-D-manno-heptose from D-glycero-beta-D-manno-heptose 7-phosphate
Step 1 of 4: D-glycero-beta-D-manno-heptose-7-phosphate kinase (EC 2.7.1.167); D-glycero-beta-D-manno-heptose 1-phosphate adenylyltransferase (EC 2.7.7.70). Genes: hldE (HNQ40_001480, A0A7X0LKB6)
  D-glycero-beta-D-manno-heptose 7-phosphate + ATP = D-glycero-beta-D-manno-heptose 1,7-bisphosphate + ADP + H(+) [RHEA:27473]
  D-glycero-beta-D-manno-heptose 1-phosphate + ATP + H(+) = ADP-D-glycero-beta-D-manno-heptose + diphosphate [RHEA:27465]
